2714353.3 (emmamglass/ProbioticsAndWomensHealth): Lysine biosynthesis
Organism: Vescimonas fastidiosa
3 reactions and 11 genes.
The model file names no subsystems; reactions are grouped by the subsystem or pathway that their identifiers have in BiGG, VMH, KEGG or MetaCyc, so a group may be only a fragment of its pathway.
Gene identifiers with a prefix, such as ova:OBV_14090, appear to be sequence matches in KEGG and can belong to other species.

1. Udp-N-Acetylmuramoyl-L-Alanyl-D-Glutamate:(L)-Meso-2,6-Diaminoheptanedioate Gamma-Ligase (Adp-Forming) (rxn02011_c), EC 6.3.2.13
   meso-2,6-Diaminopimelate + ATP + UDP-N-acetylmuramoyl-L-alanyl-D-glutamate => UDP-N-acetylmuramoyl-L-alanyl-D-gamma-glutamyl-meso-2-6-diaminopimelate + ADP + Phosphate + H+  (cytosol)
   Genes: ova:OBV_14090

2. UDP-N-acetylmuramoyl-L-alanyl-D-glutamyl-meso-2,6-diaminopimeloyl-D-alanyl-D-alanine synthetase (rxn13914_c), EC 6.3.2.10, 6.3.2.15
   ATP + Ala-Ala + UDP-N-acetylmuramoyl-L-alanyl-D-gamma-glutamyl-meso-2-6-diaminopimelate <=> UDP-N-acetylmuramoyl-L-alanyl-D-glutamyl-6-carboxy-L-lysyl-D-alanyl- D-alanine + ADP + Phosphate + H+  (cytosol)
   Genes: slac:SKTS_14590 or obj:EIO64_17080 or halk:CUU95_12670 or hmo:HM1_1592

3. 2-Aminoadipic Aminotransferase (rxn17384_c), EC 2.6.1.39
   L-2-Aminoadipate + 2-Oxoglutarate <=> 2-Oxoadipate + L-Glutamate  (cytosol)
   Genes: scd:Spica_0930 or bip:Bint_1040 or sti:Sthe_2225 or cpro:CPRO_29450 or meg:DKB62_07340 or rrs:RoseRS_1089

Genes: ova:OBV_14090, scd:Spica_0930, bip:Bint_1040, sti:Sthe_2225, cpro:CPRO_29450, meg:DKB62_07340, rrs:RoseRS_1089, slac:SKTS_14590, obj:EIO64_17080, halk:CUU95_12670, hmo:HM1_1592